Amino Acid Metabolism in Fabibacter pacificus CGMCC 1 12402
Subsystem of EMBL GEMs Fabibacter pacificus CGMCC 1 12402, a genome-scale metabolic model of Fabibacter pacificus CGMCC 1 12402. It holds 5 reactions and 4 genes.
The model file names no subsystems; reactions are grouped by the subsystem or pathway that their identifiers have in BiGG, VMH, KEGG or MetaCyc, so a group may be only a fragment of its pathway.

- L-Alanine + H2O + NAD+ => H+ + NADH + Ammonium + Pyruvate in the cytosol. L-alanine dehydrogenase (EC 1.4.1.1), encoded by BMW98_RS08840 [WP_090258131_1] or ald [WP_090260274_1].
- ATP + CoA + Indole 3 acetate => AMP + Diphosphate + S-2-(indol-3-yl)acetyl-CoA in the cytosol. Phenylacetate-CoA ligase (indoleacetate), no gene assigned.
- Glyceraldehyde 3-phosphate + L-Glutamine + Alpha-D-Ribose 5-phosphate => L-Glutamate + H+ + 3 H2O + Phosphate + Pyridoxal 5'-phosphate in the cytosol. Pyridoxal-5-phosphate synthase, no gene assigned.
- N2-Acetyl-L-ornithine + L-Glutamate <=> N-Acetyl-L-glutamate + Ornithine in the cytosol. Ornithine transacetylase (EC 2.3.1.35), encoded by WP_090258179.1.
- L-Glutamate 5-semialdehyde + H2O + NAD+ => L-Glutamate + 2 H+ + NADH in the cytosol. PUTA3 (EC 1.2.1.88), encoded by BMW98_RS08095 [WP_090257994_1].